# Carbapenem biosynthesis - Pseudobutyrivibrio xylanivorans
KEGG pathway pxv00332
Organism: Pseudobutyrivibrio xylanivorans (Prokaryotes > Bacteria > Clostridia > Pseudobutyrivibrio)
Projected from a reference pathway through KEGG orthologs, so not all of it need apply to this organism.
Class: Metabolism > Biosynthesis of other secondary metabolites

Reactions
L-Glutamate => L-Glutamyl 5-phosphate. ATP + L-Glutamate <=> ADP + L-Glutamyl 5-phosphate (R00239, EC 2.7.2.11). Catalysed by glutamate 5-kinase: proB (FXF36_12635).
L-Glutamyl 5-phosphate => L-Glutamate 5-semialdehyde. L-Glutamate 5-semialdehyde + Orthophosphate + NADP+ <=> L-Glutamyl 5-phosphate + NADPH + H+ (R03313, EC 1.2.1.41). Catalysed by glutamate-5-semialdehyde dehydrogenase: FXF36_12620.
